One subsystem of AGORA2 Paeniclostridium sordellii SSCC37615, a genome-scale metabolic model of Paeniclostridium sordellii SSCC37615, version 2.01: 13 reactions and 14 genes.
Reactions are grouped by the subsystem they have in other AGORA2 strains.

1. Deoxyribokinase, EC 2.7.1.15
   ATP + 2-deoxy-D-ribose -> 2-deoxy-D-ribose 5-phosphate(2-) + ADP + H+  (cytoplasm)
   Genes: Paeniclostridium_sordellii_SSCC37615__.RAST.CDS.1499 or Paeniclostridium_sordellii_SSCC37615__.RAST.CDS.1182

2. 2-Deoxy-D-ribose-5-phosphate acetaldehyde-lyase, EC 4.1.2.4
   2-deoxy-D-ribose 5-phosphate(2-) <-> Acetaldehyde + Glyceraldehyde 3-phosphate  (cytoplasm)
   Genes: Paeniclostridium_sordellii_SSCC37615__.RAST.CDS.2570 or Paeniclostridium_sordellii_SSCC37615__.RAST.CDS.1597

3. Transaldolase, EC 2.2.1.2
   Glyceraldehyde 3-phosphate + Sedoheptulose 7-phosphate <-> D-Erythrose 4-phosphate + D-Fructose 6-phosphate  (cytoplasm)
   Genes: Paeniclostridium_sordellii_SSCC37615__.RAST.CDS.3277 or Paeniclostridium_sordellii_SSCC37615__.RAST.CDS.1594

4. Sedoheptulose 1,7-bisphosphate D-glyceraldehyde-3-phosphate-lyase, EC 4.1.2.13
   Sedoheptulose 1,7-bisphosphate <-> Dihydroxyacetone phosphate + D-Erythrose 4-phosphate  (cytoplasm)
   Genes: Paeniclostridium_sordellii_SSCC37615__.RAST.CDS.2960

5. Transketolase, EC 2.2.1.1
   D-Erythrose 4-phosphate + D-xylulose 5-phosphate(2-) <-> D-Fructose 6-phosphate + Glyceraldehyde 3-phosphate  (cytoplasm)
   Genes: Paeniclostridium_sordellii_SSCC37615__.RAST.CDS.3306 or Paeniclostridium_sordellii_SSCC37615__.RAST.CDS.3305

6. Transketolase, EC 2.2.1.1
   alpha-D-Ribose 5-phosphate + D-xylulose 5-phosphate(2-) <-> Glyceraldehyde 3-phosphate + Sedoheptulose 7-phosphate  (cytoplasm)
   Genes: Paeniclostridium_sordellii_SSCC37615__.RAST.CDS.3306 or Paeniclostridium_sordellii_SSCC37615__.RAST.CDS.3305

7. ATPSedoheptulose 7-phosphate 1-phosphotransferase, EC 2.7.1.11
   ATP + Sedoheptulose 7-phosphate -> ADP + H+ + Sedoheptulose 1,7-bisphosphate  (cytoplasm)
   Genes: Paeniclostridium_sordellii_SSCC37615__.RAST.CDS.2655

8. 2-Deoxy-D-Ribose 1-Phosphate 1, 5-Phosphomutase Ec:5.4.2.7
   2-Deoxy-D-ribose 1-phosphate <-> 2-deoxy-D-ribose 5-phosphate(2-)  (cytoplasm)
   Genes: Paeniclostridium_sordellii_SSCC37615__.RAST.CDS.2444

9. Phosphopentomutase, EC 5.4.2.-, 5.4.2.2, 5.4.2.7
   alpha-D-Ribose 1-phosphate <-> alpha-D-Ribose 5-phosphate  (cytoplasm)
   Genes: Paeniclostridium_sordellii_SSCC37615__.RAST.CDS.2444

10. Phosphoribosylpyrophosphate Synthetase, EC 2.7.6.1
   ATP + alpha-D-Ribose 5-phosphate <-> AMP + H+ + 5-Phospho-alpha-D-ribose 1-diphosphate  (cytoplasm)
   Genes: Paeniclostridium_sordellii_SSCC37615__.RAST.CDS.3249

11. Ribose-5-Phosphate Isomerase, EC 5.3.1.6
   alpha-D-Ribose 5-phosphate <-> D-ribulose 5-phosphate(2-)  (cytoplasm)
   Genes: Paeniclostridium_sordellii_SSCC37615__.RAST.CDS.3287

12. Ribulose 5-Phosphate 3-Epimerase, EC 5.1.3.1
   D-ribulose 5-phosphate(2-) <-> D-xylulose 5-phosphate(2-)  (cytoplasm)
   Genes: Paeniclostridium_sordellii_SSCC37615__.RAST.CDS.2496

13. Ribokinase, EC 2.7.1.15
   ATP + D-ribose -> ADP + H+ + alpha-D-Ribose 5-phosphate  (cytoplasm)
   Genes: Paeniclostridium_sordellii_SSCC37615__.RAST.CDS.1499 or Paeniclostridium_sordellii_SSCC37615__.RAST.CDS.1182

Genes: Paeniclostridium_sordellii_SSCC37615__.RAST.CDS.1499, Paeniclostridium_sordellii_SSCC37615__.RAST.CDS.1182, Paeniclostridium_sordellii_SSCC37615__.RAST.CDS.2570, Paeniclostridium_sordellii_SSCC37615__.RAST.CDS.1597, Paeniclostridium_sordellii_SSCC37615__.RAST.CDS.2960, Paeniclostridium_sordellii_SSCC37615__.RAST.CDS.2655, Paeniclostridium_sordellii_SSCC37615__.RAST.CDS.2444, Paeniclostridium_sordellii_SSCC37615__.RAST.CDS.3249, Paeniclostridium_sordellii_SSCC37615__.RAST.CDS.2496, Paeniclostridium_sordellii_SSCC37615__.RAST.CDS.3287, Paeniclostridium_sordellii_SSCC37615__.RAST.CDS.3277, Paeniclostridium_sordellii_SSCC37615__.RAST.CDS.1594, Paeniclostridium_sordellii_SSCC37615__.RAST.CDS.3306, Paeniclostridium_sordellii_SSCC37615__.RAST.CDS.3305

Subsystem: Pentose phosphate pathway